GMP biosynthesis in Sediminitomix flava

Class: Purine metabolism. Proteins placed by automatic annotation (unreviewed entries).

Sub-pathway: GMP from XMP (L-Gln route)
Step 1 of 1: GMP synthase (glutamine-hydrolyzing) (EC 6.3.5.2). Genes: guaA (BC781_106187, A0A315Z8C6)
  XMP + L-glutamine + ATP + H2O = GMP + L-glutamate + AMP + diphosphate + 2 H(+) [RHEA:11680]
